Organism: Davidia involucrata
Source: MapMan bin assignment (PLAZA 5.0)

Genes assigned to this bin (1):
- Dinv09663

MapMan bin: Cell cycle organisation > mitosis and meiosis > meiotic recombination > meiotic double strand break initiation > accessory protein (DFO)
Identifier: 13.3.5.2.5
Parent bin: Cell cycle organisation > mitosis and meiosis > meiotic recombination > meiotic double strand break initiation
